# Protein homeostasis > ubiquitin-proteasome system > ubiquitin-fold protein conjugation > ubiquitin conjugation (ubiquitylation) > polyubiquitination > Ubc13-Uev1 conjugating E2 complex > component Ubc13

Organism: Tripterygium wilfordii
Source: MapMan bin assignment (PLAZA 5.0)

Genes assigned to this bin (4):
- TWI75G1006
- TWI31G1409
- TWI79G0086
- TWI15G0609

Identifier: 19.2.2.1.5.1.1
Parent bin: Protein homeostasis > ubiquitin-proteasome system > ubiquitin-fold protein conjugation > ubiquitin conjugation (ubiquitylation) > polyubiquitination > Ubc13-Uev1 conjugating E2 complex
